Organism: Beta vulgaris subsp. vulgaris
Source: MapMan bin assignment (MapMan store resource 534)

Genes assigned to this bin (1):
- bv9_220360_xogt

MapMan bin: Photosynthesis > photorespiration > glycerate kinase
Identifier: 1.3.7
Parent bin: Photosynthesis > photorespiration
